# Teichoic acid biosynthesis - Cytobacillus dafuensis
KEGG pathway bda00552
Organism: Cytobacillus dafuensis (Prokaryotes > Bacteria > Bacilli > Cytobacillus)
The steps and any description are KEGG's general ones. This genome's genes are matched to them by orthology.
Class: Metabolism > Glycan biosynthesis and metabolism

Teichoic acids (TAs) are a class of cell surface glycopolymers found in the cell wall of Gram-positive bacteria. They are anionic polymers consisting of glycerol phosphate (GroP) or ribitol phosphate (RboP) repeat units linked by phosphodiester bonds. There are two types of teichoic acids: wall teichoic acid (WTA), which is attached to peptidoglycan by a disaccharide linkage unit, and lipoteichoic acid (LTA), which is attached to the plasma membrane by the Glc-DAG anchor. The repat units of both WTA and LTA may further be modified by glycosyl residues and/or D-alanine esters, generating structural variations.

[Reactions]
- di-trans,poly-cis-Undecaprenyl diphosphate => di-trans,poly-cis-Undecaprenyl phosphate. di-trans,poly-cis-Undecaprenyl diphosphate + H2O <=> di-trans,poly-cis-Undecaprenyl phosphate + Orthophosphate (R05627, EC 3.6.1.27). Catalysed by undecaprenyl-diphosphatase: FSZ17_12320, FSZ17_14055; undecaprenyl-diphosphatase: FSZ17_11220, FSZ17_18695.
- UDP-N-acetyl-D-glucosamine + di-trans,poly-cis-Undecaprenyl phosphate => N-Acetyl-alpha-D-glucosaminyl-diphospho-ditrans,octacis-undecaprenol. UDP-N-acetyl-D-glucosamine + di-trans,poly-cis-Undecaprenyl phosphate <=> N-Acetyl-alpha-D-glucosaminyl-diphospho-ditrans,octacis-undecaprenol + UMP (R12859, EC 2.7.8.33). Catalysed by UDP-GlcNAc:undecaprenyl-phosphate/decaprenyl-phosphate GlcNAc-1-phosphate transferase: FSZ17_21500.
- UDP-N-acetyl-alpha-D-glucosamine => UDP-2-acetamido-4-dehydro-2,6-dideoxyglucose. UDP-N-acetyl-alpha-D-glucosamine <=> UDP-2-acetamido-4-dehydro-2,6-dideoxyglucose + H2O (R10266, EC 4.2.1.135). Catalysed by UDP-N-acetylglucosamine 4,6-dehydratase: FSZ17_19165.
- UDP-D-glucose + 1,2-Diacyl-sn-glycerol => beta-Glc-DAG. UDP-D-glucose + 1,2-Diacyl-sn-glycerol <=> UDP + beta-Glc-DAG (R12898, EC 2.4.1.315). Catalysed by processive 1,2-diacylglycerol beta-glucosyltransferase: FSZ17_20005.
- UDP-D-glucose + beta-Glc-DAG => Glc2-DAG. UDP-D-glucose + beta-Glc-DAG <=> UDP + Glc2-DAG (R12899, EC 2.4.1.315). Catalysed by processive 1,2-diacylglycerol beta-glucosyltransferase: FSZ17_20005.
- Phosphatidylglycerol + Glc2-DAG => GroP-Glc2DAG. Phosphatidylglycerol + Glc2-DAG <=> 1,2-Diacyl-sn-glycerol + GroP-Glc2DAG (R12900, EC 2.7.8.20). Catalysed by lipoteichoic acid synthase: FSZ17_10600, FSZ17_16010.
- Phosphatidylglycerol + GroP-Glc2DAG => Polyglycerolphosphate lipoteichoic acid. n Phosphatidylglycerol + GroP-Glc2DAG <=> n 1,2-Diacyl-sn-glycerol + Polyglycerolphosphate lipoteichoic acid (R12901). Catalysed by lipoteichoic acid synthase: FSZ17_10600, FSZ17_16010.
- Phosphatidylglycerol + GroP-Gal-Glc-DAG => Polyglycerolphosphate lipoteichoic acid. n Phosphatidylglycerol + GroP-Gal-Glc-DAG <=> n 1,2-Diacyl-sn-glycerol + Polyglycerolphosphate lipoteichoic acid (R12813). Catalysed by lipoteichoic acid synthase: FSZ17_10600, FSZ17_16010.

[Other genes on the map]
- FSZ17_07865: polyisoprenyl-teichoic acid--peptidoglycan teichoic acid transferase [K01005; EC 2.7.8.-]
- FSZ17_15475: polyisoprenyl-teichoic acid--peptidoglycan teichoic acid transferase [K01005; EC 2.7.8.-]
- FSZ17_21415: polyisoprenyl-teichoic acid--peptidoglycan teichoic acid transferase [K01005; EC 2.7.8.-]
- FSZ17_21645: polyisoprenyl-teichoic acid--peptidoglycan teichoic acid transferase [K01005; EC 2.7.8.-]

[Compounds on the reference map, across all species]
UDP-N-acetyl-alpha-D-glucosamine; Choline; D-Alanine; CDP-choline; Phosphatidylglycerol; CDP-glycerol; Choline phosphate; 1,2-Diacyl-sn-glycerol; CDP-ribitol; di-trans,poly-cis-Undecaprenyl diphosphate; UDP-2-acetamido-4-dehydro-2,6-dideoxyglucose; di-trans,poly-cis-Undecaprenyl phosphate; N-Acetyl-beta-D-mannosaminyl-(1->4)-N-acetyl-alpha-D-glucosaminyl-diphospho-ditrans,octacis-undecaprenol; UDP-D-glucose; UDP-D-galactose; UDP-N-acetyl-D-glucosamine; UDP-N-acetyl-D-galactosamine; UDP-N-acetyl-D-mannosamine; beta-GlcNAc-P-undecaprenol; N-Acetyl-alpha-D-glucosaminyl-diphospho-ditrans,octacis-undecaprenol; 4-O-[(2R)-1-Glycerophospho]-N-acetyl-beta-D-mannosaminyl-(1->4)-N-acetyl-alpha-D-glucosaminyl-diphospho-ditrans,octacis-undecaprenol; PolyGroP-WTA; alpha-Glycosylated WTA; Und-PP-GlcNAc-ManNAc-GroP-RboP; PolyRboP-WTA; beta-Glycosylated WTA; (Ala)1 (Glc)1 (GlcNAc)1 (Gro)1 (ManNAc)1 (Rib-ol)2 (*)1 (P)3 (PP-Und)1; (GlcNAc)1 (Gro)2 (ManNAc)1 (P)2 (PP-Und)1; (GlcNAc)1 (Gro)2 (ManNAc)1 (Rib-ol)1 (*)1 (P)3 (PP-Und)1; alpha-O-GlcNAcylated WTA; (Ala)1 (GlcNAc)2 (Gro)2 (ManNAc)1 (Rib-ol)1 (*)1 (P)3 (PP-Und)1; beta-O-GlcNAcylated WTA; (Ala)1 (GlcNAc)2 (Gro)2 (ManNAc)1 (Rib-ol)1 (*)1 (P)3 (PP-Und)1; (GlcNAc)2 (Gro)2 (ManNAc)1 (Rib-ol)1 (*)1 (P)3 (PP-Und)1; (Ala)1 (GlcNAc)2 (Gro)2 (ManNAc)1 (Rib-ol)1 (*)1 (P)3 (PP-Und)1; (Ala)1 (Glc)1 (GlcNAc)1 (Gro)2 (ManNAc)1 (*)1 (P)2 (PP-Und)1; beta-Glc-DAG; Glc2-DAG; GroP-Glc2DAG; Polyglycerolphosphate lipoteichoic acid; (DAG)1 (Glc)2 (GlcNAc)1 (Gro)2 (*)1 (P)2; (Ala)1 (DAG)1 (Glc)2 (GlcNAc)1 (Gro)2 (*)1 (P)2; alpha-Glc-DAG; GalGlc-DAG; GroP-Gal-Glc-DAG; Polyglycerolphosphate lipoteichoic acid; Und-P-Gal; (DAG)1 (Gal)2 (Glc)1 (Gro)2 (*)1 (P)2; (Ala)1 (DAG)1 (Gal)2 (Glc)1 (Gro)2 (*)1 (P)2; UDP-AATGal; (FucNAc4N)1 (PP-Und)1; (FucNAc4N)1 (Glc)1 (PP-Und)1; (FucNAc4N)1 (Glc)1 (Rib-ol)1 (P)1 (PP-Und)1; (FucNAc4N)1 (GalNAc)1 (Glc)1 (Rib-ol)1 (P)1 (PP-Und)1; (FucNAc4N)1 (GalNAc)2 (Glc)1 (Rib-ol)1 (P)1 (PP-Und)1; (Cho)1 (FucNAc4N)1 (GalNAc)2 (Glc)1 (Rib-ol)1 (P)2 (PP-Und)1; (Cho)2 (FucNAc4N)1 (GalNAc)2 (Glc)1 (Rib-ol)1 (P)3 (PP-Und)1; (Cho)4 (FucNAc4N)2 (GalNAc)4 (Glc)2 (Rib-ol)2 (*)1 (P)6 (PP-Und)1; (Cho)4 (DAG)1 (FucNAc4N)2 (GalNAc)4 (Glc)3 (Rib-ol)2 (*)1 (P)6

[Related pathways]
- Glycerolipid metabolism; Terpenoid backbone biosynthesis
